Reactions with no subsystem in Desulfobulbus oralis
Subsystem of 1986146.3 (emmamglass/ProbioticsAndWomensHealth), a genome-scale metabolic model of Desulfobulbus oralis. It holds 88 reactions and 117 genes.
Gene identifiers with a prefix, such as deo:CAY53_11035, appear to be sequence matches in KEGG and can belong to other species.

1. Se-Adenosylselenohomocysteine hydrolase, EC 3.3.1.1
   Se-Adenosylselenohomocysteine + H2O ⇌ Selenohomocysteine + Adenosine  (cytosol)
   Genes: deo:CAY53_11035

2. Pled, EC 2.7.7.65
   2 GTP ⇌ cdiGMP + 2 PPi + 2 H+  (cytosol)
   Genes: sulf:CAP31_05005 or deo:CAY53_04245 or gme:Gmet_1914 or ges:VT84_13220 or def:CNY67_15230 or boi:BLM15_04295 or arb:A9P82_06070 or slac:SKTS_23530 or gpi:GPICK_07395 or pfv:Psefu_3379 or gsb:GSUB_10625 or mrm:A7982_06421 or tjr:TherJR_1765 or lsd:EMK97_18055 or pmob:HG718_05420 or ncu:F0U83_08080

3. Phosphodiesterase (Misleading), EC 3.1.4.52
   H2O + cdiGMP ⇌ 5'-Phosphoguanylyl(3'->5')guanosine + H+  (cytosol)
   Genes: scot:HBA18_16695

4. 3'(2'),5'-BISPHOSPHATE-NUCLEOTIDASE-RXN, EC 3.1.3.7
   Adenosine 3-5-bisphosphate + H2O → Phosphate + AMP  (cytosol)
   Genes: kst:KSMBR1_2007 or slim:SCL_1037 or deo:CAY53_02665 or deo:CAY53_09605 or dat:HRM2_10850

5. 2-Methyl-3-oxopropanoate:NAD+ oxidoreductase (CoA-propanoylating), EC 1.2.1.27
   3-Oxo-2-methylpropanoate + NAD + CoA ⇌ Propionyl-CoA + NADH + CO2  (cytosol)
   Genes: deo:CAY53_10535

6. Methanol Hydrogen Peroxide Oxidoreductase, EC 1.11.1.21, 1.11.1.6, 1.11.1.7
   H2O2 + Methanol → Formaldehyde + 2 H2O  (cytosol)
   Genes: rsa:RSal33209_0845 or deo:CAY53_09245

7. 2-oxoglutarate synthase, EC 1.2.7.3
   Succinyl-CoA + CO2 + H+ + Reducedferredoxin ⇌ CoA + 2-Oxoglutarate + Oxidizedferredoxin  (cytosol)
   Genes: dms:E8L03_01995

8. (FeFe)-hydrogenase, EC 1.12.7.2, 1.12.99.-
   2 H+ + 2 Reducedferredoxin ⇌ H2 + 2 Oxidizedferredoxin  (cytosol)
   Genes: vai:BU251_04515 or barc:AOA65_1904 or ttk:TST_1521 or dma:DMR_01930 or thg:TCELL_1277

9. rxn41598_c, EC 1.18.6.2
   12 Reduced-ferredoxins + 40 H2O + 40 ATP + N2 ⇌ 12 Oxidized-ferredoxins + 40 ADP + 40 Phosphate + 2 NH3 + 26 H+ + 3 H2  (cytosol)

10. Acylphosphatase, EC 3.6.1.7
   H2O + 1,3-Bisphospho-D-glycerate → Phosphate + H+ + 3-Phosphoglycerate  (cytosol)
   Genes: deo:CAY53_01655 or pecq:AD017_30410

11. B-Galactosidase, EC 3.2.1.108, 3.2.1.23
   D-Glucose + Galactose → LACT + H2O  (cytosol)
   Genes: lrs:PX52LOC_03356

12. N-Acetylmuramoyl-Ala amidohydrolase, EC 3.5.1.28
   N-Acetylmuramoyl-Ala + H2O ⇌ N-Acetyl-D-muramoate + L-Alanine  (cytosol)
   Genes: git:C6V83_01450 or dfg:B0537_13835 or deo:CAY53_03860 or bmeg:BG04_5564 or pes:SOPEG_1206 or deo:CAY53_03035

13. Protein biosynthesis
   0.5 L-Alanine + 0.25 L-Arginine + 0.5 L-Asparagine + 0.5 L-Aspartate + 0.05 L-Cysteine + 0.25 L-Glutamine + 0.5 L-Glutamate + 0.5 Glycine + 0.05 L-Histidine + 0.5 L-Isoleucine + 0.5 L-Leucine + 0.5 L-Lysine + 0.25 L-Methionine + 0.5 L-Phenylalanine + 0.25 L-Proline + 0.5 L-Serine + 0.5 L-Threonine + 0.05 L-Tryptophan + 0.25 L-Tyrosine + 0.5 L-Valine + H2O + 20 ATP → Protein biosynthesis + 20 ADP + 20 Phosphate  (cytosol)

14. Biomass Reaction
   0.4 Protein biosynthesis + 0.15 RNA transcription + 0.05 DNA replication + 0.05 Lipid + 0.2 Cofactor Pool + 20 H2O + 20 ATP → Biomass + 20 ADP + 20 Phosphate  (cytosol)

15. [enzyme]-S-sulfanylcysteine:tRNA-uridine sulfurtransferase(ATP-hydrolysing), EC 2.8.1.4
   tRNA uridine + C15812 + ATP ⇌ tRNA containing s2U + C15811 + PPi + AMP  (cytosol)
   Genes: deo:CAY53_08375 or deo:CAY53_01490 or rrd:RradSPS_1358

16. rxn03282, EC 1.1.1.1
   5beta-Cholestane-3alpha,7alpha,26-triol + NAD ⇌ 3alpha,7alpha-Dihydroxy-5beta-cholestan-26-al + NADH + H+  (cytosol)
   Genes: reu:Reut_C6089 or lli:uc509_1501

17. 3alpha,7alpha-Dihydroxy-5beta-cholestan-26-al:NAD+ oxidoreductase, EC 1.2.1.3
   H2O + NAD + 3alpha,7alpha-Dihydroxy-5beta-cholestan-26-al ⇌ 3alpha,7alpha-Dihydroxy-5beta-cholestanate + NADH + 2 H+  (cytosol)
   Genes: deo:CAY53_05565

18. 1.3.1.10-RXN, EC 1.3.1.104, 1.3.1.39
   Acyl-[acyl-carrier protein] + NADP ⇌ trans-2,3-Dehydroacyl-[acyl-carrier protein] + NADPH + H+  (cytosol)
   Genes: deo:CAY53_08345

19. Dihydrolipoamide Dehydrogenase, EC 1.8.1.4
   Dihydrolipoamide + NAD ⇌ Lipoamide + NADH + H+  (cytosol)
   Genes: deo:CAY53_01540

20. 3-Methyl-2-Oxobutanoate:Lipoamide Oxidoreductase(Decarboxylating And Acceptor-2-Methylpropanoylating), EC 1.2.4.4
   H+ + 3-Methyl-2-oxobutanoate + Lipoamide → S-(2-Methylpropionyl)-dihydrolipoamide + CO2  (cytosol)
   Genes: nba:CUN60_05185

21. 2-oxoisovalerate dehydrogenase, putative / 3-methyl-2-oxobutanoate dehydrogenase, putative / branched-chain alpha-keto acid dehydrogenase E1 alpha subunit, putative, EC 1.2.4.4
   2-Oxo-3-methylvalerate + H+ + Lipoamide ⇌ S-(2-Methylbutanoyl)-dihydrolipoamide + CO2  (cytosol)
   Genes: nba:CUN60_05185

22. Diphthine:ammonia ligase (ADP-forming), EC 6.3.1.14, 6.3.2.22
   Diphthine + ATP + NH3 ⇌ Diphthamide + ADP + Phosphate + H+  (cytosol)
   Genes: deo:CAY53_01725

23. Nicotinate Nucleotide Pyrophosphate Phosphoribosyltransferase Carboxylating
   H+ + 5 PRPP + 3 Quinolinate → 13 CO + 6 PPi + 3 Nicotinate ribonucleotide  (cytosol)
   Genes: deo:CAY53_01700

24. O3-Acetyl-L-serine acetate-lyase (adding hydrogen sulfide), EC 2.5.1.47, 2.5.1.49
   H2S2O3 + O-Acetyl-L-serine + trdrd ⇌ trdox + Acetate + H+ + Sulfite + L-Cysteine  (cytosol)
   Genes: deo:CAY53_04755

25. Hydrogen Sulfide Nadp Oxidoreductase
   3 H2O + NADP + H2S ⇌ NADPH + 5 H+ + Sulfite  (cytosol)
   Genes: dpg:DESPIGER_1696 or hhk:HH1059_02320 or salq:SYNTR_0268

26. Udp-N-Acetyl-D-Galactosamine:D-Glucuronyl-N-Acetyl-1,3-Beta-D-Galactosaminylproteoglycan Beta-1,4-N-Acetylgalactosaminyltransferase, EC 2.4.1.175
   D-Glucuronyl-N-acetyl-1,3-beta-D-galactosaminylproteoglycan + UDP-N-acetyl-D-galactosamine ⇌ N-Acetyl-beta-D-galactosaminyl-1,4-beta-D-glucuronyl-N-acetyl-1,3- beta-D-galactosaminylproteoglycan + UDP  (cytosol)
   Genes: aym:YM304_30210 or this:HZT40_01820 or fbl:Fbal_0446

27. CTP:tRNA cytidylyltransferase, EC 2.7.7.72
   tRNA with a 3' cytidine + CTP ⇌ tRNA with a 3' CC + PPi + H+  (cytosol)
   Genes: hau:Haur_0264 or fis:FIS3754_46700 or deo:CAY53_05640 or deo:CAY53_09635 or jpo:G7058_11125 or rba:RB1993

28. ATP:tRNA adenylyltransferase, EC 2.7.7.72
   tRNA with a 3' CC + ATP ⇌ tRNA with a 3' CCA end + PPi + H+  (cytosol)
   Genes: hau:Haur_0264 or fis:FIS3754_46700 or deo:CAY53_05640 or deo:CAY53_09635 or jpo:G7058_11125 or rba:RB1993

29. (S)-2-Aceto-2-hydroxybutanoate pyruvate-lyase (carboxylating), EC 2.2.1.6
   2-Oxobutyrate + 2-Hydroxyethyl-ThPP ⇌ TPP + 2-Aceto-2-hydroxybutanoate  (cytosol)
   Genes: deo:CAY53_10175 or deo:CAY53_10180 or deo:CAY53_10190

30. (S)-2-Acetolactate pyruvate-lyase (carboxylating), EC 2.2.1.6
   2-Hydroxyethyl-ThPP + Pyruvate ⇌ TPP + (2S)-2-hydroxy-2-methyl-3-oxobutanoate  (cytosol)
   Genes: deo:CAY53_10175 or deo:CAY53_10180 or deo:CAY53_10190

31. 2-Acetolactate pyruvate-lyase (carboxylating), EC 2.2.1.6
   Pyruvate + 2-Hydroxyethyl-ThPP ⇌ TPP + ALCTT  (cytosol)
   Genes: deo:CAY53_10175 or deo:CAY53_10180 or deo:CAY53_10190

32. UDP-glucose:ditrans,octacis-undecaprenyl-phosphate glucose phosphotransferase, EC 2.7.8.31
   (2Z,6Z,10Z,14Z,18Z,22Z,26Z,30Z,34E,38E)-3,7,11,15,19,23,27,31,35,39,43-undecamethyltetratetraconta-2,6,10,14,18,22,26,30,34,38,42-undecaen-1-yl phosphate + UDP-glucose ⇌ alpha-D-Glucopyranosyl-diphospho-ditrans,octacis-undecaprenol + UMP  (cytosol)
   Genes: bbt:BBta_1068 or met:M446_4990 or nim:W01_08590

33. Acetaldehyde oxime hydro-lyase, EC 4.99.1.5
   Aldoxime ⇌ R-CN + H2O  (cytosol)
   Genes: noh:G5V57_16060

34. UDP-N-acetyl-D-glucosamine:protein-O-beta-N-acetyl-D-glucosaminyl transferase, EC 2.4.1.255
   [Protein]-L-serine + UDP-N-acetylglucosamine ⇌ [Protein]-3-O-(N-acetyl-D-glucosaminyl)-L-serine + UDP  (cytosol)
   Genes: prm:EW15_0049 or aba:Acid345_4728

35. Aconitate Hydratase, Glyoxysome, EC 4.2.1.3
   Citrate ⇌ Isocitrate  (cytosol)
   Genes: hyf:DTO96_101282 or deo:CAY53_04165

36. R05617_c
   37 1-4-Dihydroxy-2-naphthoate + 14 Farnesylfarnesylgeraniol ⇌ 27 CO2 + 14 PPi + 135 H+ + 47 2dmmq7  (cytosol)
   Genes: deo:CAY53_06910

37. 2-dehydro-L-idonate:NADP+ 5-oxidoreductase, EC 1.1.1.274
   2-Dehydro-D-galactonate + NADP ⇌ 2,5-diketo-D-gluconate + NADPH + H+  (cytosol)
   Genes: ecor:SAMEA4412678_0882 or bsun:A4G13_03735

38. Udp Glucose Nad 6 Oxidoreductase
   H2O + NAD + UDP-glucose → NADH + 4 H+ + UDPglucuronate  (cytosol)
   Genes: deo:CAY53_07270

39. Alpha-D-Glucuronate:N-Acetyl-Beta-D-Galactosaminyl-(1->4)-Beta-D-Glucuronosyl-Proteoglycan 3-Beta-Glucuronosyltransferase, EC 2.4.1.226
   N-Acetyl-beta-D-galactosaminyl-(1->4)-beta-D- glucuronosylproteoglycan + UDPglucuronate ⇌ beta-D-Glucuronosyl-(1->3)-N-acetyl-beta-D-galactosaminyl-(1->4)- beta-D-glucuronosylproteoglycan + UDP  (cytosol)
   Genes: aym:YM304_30210 or this:HZT40_01820 or fbl:Fbal_0446

40. NADH:(quinone-acceptor) oxidoreductase, EC 1.6.5.2
   Vitamin K + NADH + H+ ⇌ Reduced Vitamin K + NAD  (cytosol)
   Genes: tmo:TMO_c0545 or cvi:CV_0290 or aea:C2U39_04345

41. Monocarboxylic acid amide amidohydrolase, EC 3.5.1.4
   Monocarboxylic acid amide + H2O ⇌ Carboxylic acid + NH3  (cytosol)
   Genes: lagg:B0E33_10030

42. Histidinol dehydrogenase, EC 1.1.1.23
   H2O + 2 NAD + L-Histidinol ⇌ 2 NADH + 3 H+ + L-Histidine  (cytosol)
   Genes: cdf:CD630_15820 or deo:CAY53_07370

43. ATP:N-acetyl-D-glucosamine 1-phosphotransferase, EC 2.7.1.162
   ATP + N-Acetyl-beta-D-glucosamine ⇌ 2-acetamido-2-deoxy-1-O-phosphonato-alpha-D-glucopyranose + ADP + H+  (cytosol)
   Genes: deo:CAY53_11445 or meso:BSQ44_05305 or sgn:SGRA_0649 or prf:PeribacterA2_0475

44. ATP:N-acetyl-D-hexosamine 1-phosphotransferase, EC 2.7.1.162
   N-Acetyl-D-hexosamine + ATP ⇌ 2-acetamido-2-deoxy-1-O-phosphonato-alpha-D-glucopyranose + ADP + H+  (cytosol)
   Genes: bbrc:B7019_1755

45. R05659
   2-Inosose → D-2,3-Diketo 4-deoxy-epi-inositol + H2O  (cytosol)
   Genes: sro:Sros_2490

46. Acyl-CoA:methylmalonyl-CoA C-acyltransferase (decarboxylating, oxoacyl- and enoyl-reducing), EC 2.3.1.111
   NADPH + 4 H+ + L-methylmalonyl-CoA + Acyl-CoA ⇌ Multi-methyl-branched acyl-CoA + H2O + NADP + CoA + CO2  (cytosol)
   Genes: src:M271_05855

47. 2-Propyn-1-al:NAD+ oxidoreductase, EC 1.2.1.3
   2-Propyn-1-al + H2O + NAD ⇌ Propynoate + NADH + 2 H+  (cytosol)
   Genes: deo:CAY53_05565

48. tRNA-guanine:queuine tRNA-ribosyltransferase, EC 2.4.2.29
   Base Q + tRNA guanine ⇌ tRNA queuine + Guanine  (cytosol)
   Genes: dex:HWD60_19000 or deo:CAY53_04320

49. dTDPglucose 4-epimerase, EC 5.1.3.2
   dTDPglucose ⇌ dTDP-galactose  (cytosol)
   Genes: deo:CAY53_01640

50. Geranylgeranyl Reductase
   Geranylgeranyl diphosphate + NADPH + 5 H+ ⇌ NADP + Phytyl diphosphate  (cytosol)
   Genes: sand:H3309_05840

51. rxn02425
   H2O + L-methylmalonyl-CoA → CoA + H+ + Methylmalonate  (cytosol)
   Genes: phm:PSMK_01920

52. 4-(phosphonooxy)threonine:NAD oxidoreductase, EC 1.1.1.262
   NAD + 4-(Phosphonooxy)-threonine → NADH + CO2 + 3-Amino-2-oxopropyl phosphate  (cytosol)
   Genes: rhj:HZY79_12550 or deo:CAY53_06020

53. Atp:L-Selenomethione S-Adenosyltransferase, EC 2.5.1.6
   H2O + ATP + Selenomethionine ⇌ Se-Adenosylselenomethionine + Phosphate + PPi + H+  (cytosol)
   Genes: deo:CAY53_11040

54. Purine-Nucleoside:Phosphate Ribosyltransferase, EC 2.4.2.1
   Purine + Ribose 1-phosphate → Nebularine + Phosphate  (cytosol)
   Genes: deo:CAY53_11900

55. Fructokinase, EC 2.7.1.1, 2.7.1.4
   ATP + D-Fructose ⇌ ADP + H+ + D-fructose-6-phosphate  (cytosol)
   Genes: deo:CAY53_09000

56. DNA replication
   dATP + 0.5 dCTP + TTP + 0.5 dGTP + 4 ATP + H2O → DNA replication + 4 ADP + 4 Phosphate + PPi  (cytosol)

57. rxn11162
   Homocysteine + O-Acetyl-L-serine → Cystathionine + Acetate + H+  (cytosol)

58. CDP-Diacylglycerol pyrophostatase (n-C14:0), EC 3.6.1.26
   CDP-1,2-ditetradecanoylglycerol + H2O ⇌ CMP + H+ + 1,2-ditetradecanoyl-sn-glycerol 3-phosphate  (cytosol)

59. Phospholipase A1 (phosphatidate, n-C14:0) (periplasm), EC 3.1.1.32
   1,2-ditetradecanoyl-sn-glycerol 3-phosphate + H2O ⇌ Myristic acid + 2-tetradecanoyl-sn-glycerol 3-phosphate + H+  (cytosol)

60. Lysophospholipase L2 (2-acylglycerophosphotidate, n-C14:0), EC 3.1.1.5
   H2O + 2-tetradecanoyl-sn-glycerol 3-phosphate ⇌ 2 H+ + Glycerol-3-phosphate + Myristic acid  (cytosol)

61. Lysophospholipase L1 (2-acylglycerophosphotidate, n-C18:0) (periplasm), EC 3.1.1.5
   1-octadecanoyl-sn-glycerol 3-phosphate + H2O ⇌ ocdca + H+ + Glycerol-3-phosphate  (cytosol)

62. Phosphatidylglycerol synthase (n-C16:0), EC 2.7.8.5
   CDP-1,2-dihexadecanoylglycerol + Glycerol-3-phosphate ⇌ CMP + Phosphatidylglycerophosphate dihexadecanoyl  (cytosol)

63. Lipid composition
   0.005 Phosphatidylglycerophosphate ditetradecanoyl + 0.005 Phosphatidylglycerophosphate dihexadecanoyl + 0.005 Phosphatidylglycerol dioctadecanoyl + 0.005 Diglucosyl-1,2 dimyristoylglycerol + 0.005 Monoglucosyl-1,2 dimyristoylglycerol + 0.005 Diglucosyl-1,2 dipalmitoylglycerol + 0.005 Monoglucosyl-1,2 dipalmitoylglycerol → Lipid  (cytosol)

64. Lysophospholipase L2 (2-acylglycerophosphotidate, n-C16:0), EC 3.1.1.5
   2-hexadecanoyl-sn-glycerol 3-phosphate + H2O ⇌ 2 H+ + Glycerol-3-phosphate + Palmitate  (cytosol)

65. Phosphatidylglycerol synthase (n-C14:0), EC 2.7.8.5
   Glycerol-3-phosphate + CDP-1,2-ditetradecanoylglycerol ⇌ CMP + Phosphatidylglycerophosphate ditetradecanoyl  (cytosol)

66. Phospholipase A1 (phosphatidate, n-C16:0) (periplasm), EC 3.1.1.32
   H2O + 1,2-dihexadecanoyl-sn-glycerol 3-phosphate ⇌ H+ + Palmitate + 2-hexadecanoyl-sn-glycerol 3-phosphate  (cytosol)

67. Phospholipase A2 (phosphatidate, n-C18:0) (periplasm), EC 3.1.1.4
   1,2-dioctadecanoyl-sn-glycerol 3-phosphate + H2O ⇌ 2 H+ + ocdca + 1-octadecanoyl-sn-glycerol 3-phosphate  (cytosol)

68. diacylglycerol kinase (n-C14:0), EC 2.7.1.107
   ATP + 1,2-Diacyl-sn-glycerol ditetradecanoyl ⇌ ADP + 1,2-ditetradecanoyl-sn-glycerol 3-phosphate  (cytosol)

69. palmitoyl-UDP-glucosyltransferase (monoglucosyl)
   1,2-Diacyl-sn-glycerol dihexadecanoyl + UDP-glucose ⇌ UDP + Monoglucosyl-1,2 dipalmitoylglycerol  (cytosol)

70. palmitoyl-UDP-glucosyltransferase (diglucosyl)
   Monoglucosyl-1,2 dipalmitoylglycerol + UDP-glucose ⇌ Diglucosyl-1,2 dipalmitoylglycerol + UDP  (cytosol)

71. myristoyl-UDP-glucosyltransferase (monoglucosyl)
   1,2-Diacyl-sn-glycerol ditetradecanoyl + UDP-glucose ⇌ UDP + Monoglucosyl-1,2 dimyristoylglycerol  (cytosol)

72. myristoyl-UDP-glucosyltransferase (diglucosyl)
   UDP-glucose + Monoglucosyl-1,2 dimyristoylglycerol ⇌ UDP + Diglucosyl-1,2 dimyristoylglycerol  (cytosol)

73. Sodium Pump, EC 3.6.3.9, 7.2.2.l
   H2O [extracellular] + 2 K+ [extracellular] + ATP [cytosol] + 3 Na+ [extracellular] ⇌ ADP [cytosol] + Phosphate [cytosol] + H+ [cytosol] + 2 K+ [cytosol] + 3 Na+ [cytosol]

74. CDP-Diacylglycerol pyrophostatase (n-C16:0), EC 3.6.1.26
   CDP-1,2-dihexadecanoylglycerol + H2O ⇌ 1,2-dihexadecanoyl-sn-glycerol 3-phosphate + CMP + H+  (cytosol)

75. diacylglycerol kinase (n-C16:0), EC 2.7.1.107
   ATP + 1,2-Diacyl-sn-glycerol dihexadecanoyl ⇌ ADP + 1,2-dihexadecanoyl-sn-glycerol 3-phosphate  (cytosol)

76. Fatty acid oxidation (tetradecanoate)
   6 NADH + PPi + AMP + 7 Acetyl-CoA + 7 H+ + 6 FADH2 → 6 H2O + ATP + 6 NAD + 7 CoA + 6 FAD + Myristic acid  (cytosol)

77. para-aminobenzoate synthetase component II
   L-Glutamine + Chorismate → Pyruvate + L-Glutamate + H+ + ABEE  (cytosol)

78. Cofactor Pool
   0.005 Mn2+ + 0.005 Na+ + 0.005 Ca2+ + 0.005 K+ + 0.005 BIOT + 0.005 PAN + 0.005 Pyridoxol + 0.005 Folate + 0.005 Nicotinamide + 0.005 ABEE + 0.005 Riboflavin + 0.005 Thiamin + 0.005 Co2+ + 0.005 Mg + 0.005 Fe2+ + 0.005 Cl- + 0.005 Acetyl-CoA + 0.0005 CoA + 0.0005 FAD + 0.005 NAD + 0.005 NADH + 0.005 NADP + 0.005 NADPH + 0.005 ATP + 0.005 ADP + 0.5 Phosphate + 0.005 PPi + 0.005 GTP + 0.005 GDP → Cofactor Pool  (cytosol)

79. RNA transcription
   0.5 CTP + 0.5 UTP + 2 ATP + 0.5 GTP + H2O → RNA transcription + 2 ADP + 2 Phosphate + PPi  (cytosol)

80. Fatty acid oxidation (octadecanoate)
   8 NADH + PPi + AMP + 9 Acetyl-CoA + 9 H+ + 8 FADH2 → 8 H2O + ATP + 8 NAD + 9 CoA + 8 FAD + ocdca  (cytosol)

81. FA_Synth
   H2O + 7 ATP + 14 NADPH + 8 Acetyl-CoA + 6 H+ → 14 NADP + 7 ADP + 7 Phosphate + 8 CoA + Palmitate  (cytosol)

82. protoporphyrinogen oxidase (anaerobic), EC 1.3.3.4
   3 Fumarate + ProtoporphyrinogenIX ⇌ 3 Succinate + Protoporphyrin  (cytosol)

83. Nitrite:(acceptor) oxidoreductase, EC 1.7.99.4
   Nitrite + H2O + 2 Cytochrome c3+ ⇌ Nitrate + 3 H+ + 2 Cytochrome c2+  (cytosol)
   Genes: tcm:HL41_07385 or deo:CAY53_01280

84. AMP,sulfite:(acceptor) oxidoreductase, EC 1.8.99.2
   Selenite + AMP + 2 Cytochrome c3+ ⇌ Adenylylselenate + 2 Cytochrome c2+  (cytosol)
   Genes: deo:CAY53_05540 or deo:CAY53_05535 or deo:CAY53_10880 or deo:CAY53_10885

85. Cytochrome C Oxidase, EC 1.7.2.1, 1.9.3.1
   O2 + 4 H+ + 4 Cytochrome c2+ ⇌ 2 H2O + 4 Cytochrome c3+  (cytosol)
   Genes: hhy:Halhy_4875

86. ATP:adenylylsulfate 3'-phosphotransferase, EC 2.7.1.25
   ATP + Adenylylselenate ⇌ 3'-Phosphoadenylylselenate + ADP + H+  (cytosol)
   Genes: nio:NITINOP_1277 or aol:S58_11700 or azz:DEW08_13305 or pmob:HG718_01310 or abq:ABAZ39_06030 or lpy:FIV34_18400 or xau:Xaut_1400

87. cardiolipin hydrolase (periplasm, n-C18:0)
   cardiolipin tetraoctadecanoyl + H2O ⇌ 1,2-dioctadecanoyl-sn-glycerol 3-phosphate + Phosphatidylglycerol dioctadecanoyl  (cytosol)

88. cardiolipin synthase (periplasmic, n-C18:0)
   2 Phosphatidylglycerol dioctadecanoyl ⇌ Glycerol + cardiolipin tetraoctadecanoyl  (cytosol)

Genes: deo:CAY53_11035, sulf:CAP31_05005, deo:CAY53_04245, gme:Gmet_1914, ges:VT84_13220, def:CNY67_15230, boi:BLM15_04295, arb:A9P82_06070, slac:SKTS_23530, gpi:GPICK_07395, pfv:Psefu_3379, gsb:GSUB_10625, mrm:A7982_06421, tjr:TherJR_1765, lsd:EMK97_18055, pmob:HG718_05420, ncu:F0U83_08080, kst:KSMBR1_2007, slim:SCL_1037, deo:CAY53_02665, deo:CAY53_09605, dat:HRM2_10850, deo:CAY53_10535, rsa:RSal33209_0845, deo:CAY53_09245, dms:E8L03_01995, deo:CAY53_01655, pecq:AD017_30410, tcm:HL41_07385, deo:CAY53_01280, vai:BU251_04515, barc:AOA65_1904, ttk:TST_1521, dma:DMR_01930, thg:TCELL_1277, deo:CAY53_05540, deo:CAY53_05535, deo:CAY53_10880, deo:CAY53_10885, lrs:PX52LOC_03356, git:C6V83_01450, dfg:B0537_13835, deo:CAY53_03860, bmeg:BG04_5564, pes:SOPEG_1206, deo:CAY53_03035, deo:CAY53_08375, deo:CAY53_01490, rrd:RradSPS_1358, reu:Reut_C6089, lli:uc509_1501, deo:CAY53_08345, scot:HBA18_16695, deo:CAY53_01540, deo:CAY53_01725, deo:CAY53_01700, deo:CAY53_04755, aym:YM304_30210, this:HZT40_01820, fbl:Fbal_0446, hau:Haur_0264, fis:FIS3754_46700, deo:CAY53_05640, deo:CAY53_09635, jpo:G7058_11125, rba:RB1993, nio:NITINOP_1277, aol:S58_11700, azz:DEW08_13305, pmob:HG718_01310, abq:ABAZ39_06030, lpy:FIV34_18400, xau:Xaut_1400, deo:CAY53_10175, deo:CAY53_10180, deo:CAY53_10190, bbt:BBta_1068, met:M446_4990, nim:W01_08590, dpg:DESPIGER_1696, hhk:HH1059_02320, salq:SYNTR_0268, noh:G5V57_16060, prm:EW15_0049, aba:Acid345_4728, hyf:DTO96_101282, deo:CAY53_04165, deo:CAY53_06910, ecor:SAMEA4412678_0882, bsun:A4G13_03735, deo:CAY53_07270, tmo:TMO_c0545, cvi:CV_0290, aea:C2U39_04345, hhy:Halhy_4875, lagg:B0E33_10030, cdf:CD630_15820, deo:CAY53_07370, deo:CAY53_11445, meso:BSQ44_05305, sgn:SGRA_0649, prf:PeribacterA2_0475, sro:Sros_2490, src:M271_05855, deo:CAY53_05565, dex:HWD60_19000, deo:CAY53_04320, deo:CAY53_01640, sand:H3309_05840, phm:PSMK_01920, rhj:HZY79_12550, deo:CAY53_06020, deo:CAY53_11040, nba:CUN60_05185, bbrc:B7019_1755, deo:CAY53_11900, deo:CAY53_09000